Organism: Mycolicibacterium chlorophenolicum. Proteins placed by automatic annotation (unreviewed entries).

Member: apolipoprotein N-acyltransferase (EC 2.3.1.269). Genes: lnt_4 (MCHLDSM_03761, A0A0J6VY19), lnt_3 (MCHLDSM_03396, A0A0J6W0C4), lnt_2 (MCHLDSM_03175, A0A0J6W2D5), lnt_1 (MCHLDSM_00511, A0A0J6WJ08)
  N-terminal S-1,2-diacyl-sn-glyceryl-L-cysteinyl-[lipoprotein] + a glycerophospholipid = N-acyl-S-1,2-diacyl-sn-glyceryl-L-cysteinyl-[lipoprotein] + a 2-acyl-sn-glycero-3-phospholipid + H(+) [RHEA:48228]

Pathway: lipoprotein biosynthesis (N-acyl transfer) (protein modification) in Mycolicibacterium chlorophenolicum.
